A KEGG organism pathway
Organism: Corynebacterium occultum (Prokaryotes > Bacteria > Actinomycetota > Corynebacterium)
The steps and any description are KEGG's general ones. This genome's genes are matched to them by orthology.

Reaction sequence 1 (genes listed for only part of it)
1) Chorismate <=> Isochorismate (R01717, EC 5.4.4.2). Catalysed by isochorismate synthase: dhbC1 (COCCU_02355), dhbC2 (COCCU_06205).
2) Isochorismate => 2-Succinyl-5-enolpyruvyl-6-hydroxy-3-cyclohexene-1-carboxylate. Isochorismate + 2-Oxoglutarate <=> 2-Succinyl-5-enolpyruvyl-6-hydroxy-3-cyclohexene-1-carboxylate + CO2 (R08165, EC 2.2.1.9). Catalysed by 2-succinyl-5-enolpyruvyl-6-hydroxy-3-cyclohexene-1-carboxylate synthase: menD (COCCU_02140).
3) 2-Succinyl-5-enolpyruvyl-6-hydroxy-3-cyclohexene-1-carboxylate => (1R,6R)-6-Hydroxy-2-succinylcyclohexa-2,4-diene-1-carboxylate. Reaction R08166. No gene is listed for this step.
4) (1R,6R)-6-Hydroxy-2-succinylcyclohexa-2,4-diene-1-carboxylate => 2-Succinylbenzoate. 2-Succinylbenzoate + H2O <=> (1R,6R)-6-Hydroxy-2-succinylcyclohexa-2,4-diene-1-carboxylate (R04031, EC 4.2.1.113). Catalysed by o-succinylbenzoate synthase: ykfB (COCCU_02135).
5) 2-Succinylbenzoate => 2-Succinylbenzoyl-CoA. ATP + 2-Succinylbenzoate + CoA <=> AMP + Diphosphate + 2-Succinylbenzoyl-CoA (R04030, EC 6.2.1.26). Catalysed by o-succinylbenzoate---CoA ligase: menE (COCCU_02085).
6) 2-Succinylbenzoyl-CoA <=> 1,4-Dihydroxy-2-naphthoyl-CoA. 2-Succinylbenzoyl-CoA <=> 1,4-Dihydroxy-2-naphthoyl-CoA + H2O (R07263, EC 4.1.3.36). Catalysed by naphthoate synthase: menB (COCCU_02120).
7) 1,4-Dihydroxy-2-naphthoyl-CoA => 1,4-Dihydroxy-2-naphthoate. Reaction R07262. No gene is listed for this step.
8) 1,4-Dihydroxy-2-naphthoate + all-trans-Polyprenyl diphosphate => Demethylmenaquinol. all-trans-Polyprenyl diphosphate + 1,4-Dihydroxy-2-naphthoate <=> Demethylmenaquinol + Diphosphate + CO2 (R10757, EC 2.5.1.74). Catalysed by 1,4-dihydroxy-2-naphthoate polyprenyltransferase: menA (COCCU_02075).
9) Demethylmenaquinol => Menaquinol. Demethylmenaquinol + S-Adenosyl-L-methionine <=> Menaquinol + S-Adenosyl-L-homocysteine (R09736, EC 2.1.1.163). Catalysed by demethylmenaquinone methyltransferase / 2-methoxy-6-polyprenyl-1,4-benzoquinol methylase: ubiE1 (COCCU_02155).

Further reactions
  2-Methoxy-6-all-trans-polyprenyl-1,4-benzoquinol => 5-Methoxy-2-methyl-3-(all-trans-polyprenyl)benzene-1,4-diol. S-Adenosyl-L-methionine + 2-Methoxy-6-all-trans-polyprenyl-1,4-benzoquinol <=> S-Adenosyl-L-homocysteine + 5-Methoxy-2-methyl-3-(all-trans-polyprenyl)benzene-1,4-diol (R09737, EC 2.1.1.201). Catalysed by demethylmenaquinone methyltransferase / 2-methoxy-6-polyprenyl-1,4-benzoquinol methylase: ubiE1.
  2-Polyprenyl-6-methoxy-1,4-benzoquinone + S-Adenosyl-L-methionine <=> 2-Polyprenyl-3-methyl-6-methoxy-1,4-benzoquinone + S-Adenosyl-L-homocysteine (R08774). Catalysed by demethylmenaquinone methyltransferase / 2-methoxy-6-polyprenyl-1,4-benzoquinol methylase: ubiE1.

The pathway described above: Ubiquinone and other terpenoid-quinone biosynthesis - Corynebacterium occultum
KEGG pathway cok00130
Class: Metabolism > Metabolism of cofactors and vitamins
